Oxylipin biosynthesis in Rhododendron simsii

Class: Lipid metabolism. Proteins placed by automatic annotation (unreviewed entries).

Other members. Genes: RHSIM_Rhsim13G0225600 (A0A834G059), RHSIM_Rhsim12G0104600 (A0A834G4C0), RHSIM_Rhsim07G0184400 (A0A834GMN4), RHSIM_Rhsim07G0184300 (A0A834GPU3), RHSIM_Rhsim04G0206300 (A0A834H6Y7), RHSIM_Rhsim02G0023100 (A0A834HBH7), RHSIM_Rhsim13G0053500 (A0A834L7E8), RHSIM_Rhsim12G0210300 (A0A834L965), RHSIM_Rhsim07G0184200 (A0A834LIE2)
